Glycerophospholipid metabolism in Candidatus Planktophila sulfonica

Class: Membrane lipid metabolism. Proteins placed by automatic annotation (unreviewed entries).

Member: glycerol-3-phosphate dehydrogenase [NAD(P)(+)] (EC 1.1.1.94); glycerol-3-phosphate dehydrogenase (NAD(+)) (EC 1.1.1.8). Genes: gpsA (A1sIA56_04270, A0A249KH95)
  sn-glycerol 3-phosphate + NAD(+) = dihydroxyacetone phosphate + NADH + H(+) [RHEA:11092]
  sn-glycerol 3-phosphate + NADP(+) = dihydroxyacetone phosphate + NADPH + H(+) [RHEA:11096]
